Phospholipid metabolism in Salicibibacter cibarius

Class: Lipid metabolism. Proteins placed by automatic annotation (unreviewed entries).

Member: acyl phosphate:glycerol-3-phosphate acyltransferase (EC 2.3.1.275). Genes: plsY (HUG15_10830, A0A7T6Z2X8)
  an acyl phosphate + sn-glycerol 3-phosphate = a 1-acyl-sn-glycero-3-phosphate + phosphate [RHEA:34075]
Member: phosphate acyltransferase (EC 2.3.1.274). Genes: plsX (HUG15_14360, A0A7T6Z4L1)
  a fatty acyl-[ACP] + phosphate = an acyl phosphate + holo-[ACP] [RHEA:42292]
